# Cell wall organisation > cell wall proteins > hydroxyproline-rich glycoprotein activities > arabinogalactan-protein activities > arabinogalactan protein glycosylation > hydroxyproline-O-galactosyltransferase (HPGT)

Organism: Lotus japonicus
Source: MapMan bin assignment (PLAZA 5.0)

Genes assigned to this bin (3):
- LjContig00312_ERROPOS870357g0024732
- Lj1g0005188
- Lj5g0000071

Identifier: 21.4.1.1.5.2
Parent bin: Cell wall organisation > cell wall proteins > hydroxyproline-rich glycoprotein activities > arabinogalactan-protein activities > arabinogalactan protein glycosylation
